CoA synthesis in Streptococcus sp I G2
Subsystem of AGORA2 Streptococcus sp I G2, a genome-scale metabolic model of Streptococcus sp I G2, version 2.01. It holds 8 reactions and 7 genes.

reaction | equation | compartment | EC | gene rule | PMID
acyl-carrier protein synthase | apoprotein + CoA => acyl carrier protein + H+ + adenosine 3,5-bismonophosphate(4-) | cytosol | 2.7.8.7 | 1156431.4.peg.1054 | -
2 dehydropantoate 2 reductase | 2-Dehydropantoate + H+ + NADPH <=> NADP+ + (R)-Pantoate | cytosol | 1.1.1.169 | 1156431.4.peg.1759 | -
Pantothenate Kinase | ATP + (R)-Pantothenate => D-4-Phosphopantothenate + ADP + H+ | cytosol | 2.7.1.33 | 1156431.4.peg.753 | -
Phosphopantothenate-Cysteine Ligase | D-4-Phosphopantothenate + ATP + L-cysteine => N-((R)-4-Phosphopantothenoyl)-L-cysteine + AMP + H+ + Diphosphate | cytosol | 6.3.2.-, 6.3.2.5 | 1156431.4.peg.443 | -
Phosphopantothenoylcysteine Decarboxylase | N-((R)-4-Phosphopantothenoyl)-L-cysteine + H+ => CO2 + Pantetheine 4-phosphate | cytosol | 4.1.1.36 | 1156431.4.peg.442 and 1156431.4.peg.443 | -
Phosphopantetheine Adenylyltransferase (Ec 2.7.7.3) | ATP + H+ + Pantetheine 4-phosphate => Dephospho-CoA + Diphosphate | cytosol | - | 1156431.4.peg.21 | -
Dephospho Coenzyme A Kinase | ATP + Dephospho-CoA => ADP + CoA + H+ | cytosol | 2.7.1.24 | 1156431.4.peg.893 | -
(R)-4-Phosphopantothenate:L-Cysteine Ligase Ec:6.3.2.5 | D-4-Phosphopantothenate + CTP + L-cysteine => N-((R)-4-Phosphopantothenoyl)-L-cysteine + CMP + H+ + Diphosphate | cytosol | 6.3.2.5 | 1156431.4.peg.443 | -

Genes: 1156431.4.peg.1054, 1156431.4.peg.893, 1156431.4.peg.1759, 1156431.4.peg.753, 1156431.4.peg.442, 1156431.4.peg.443, 1156431.4.peg.21